Cell cycle organisation > cell cycle control > cyclin-dependent regulation > cyclin-dependent protein kinase complex > catalytic component CDKE
Digitaria exilis, MapMan bin assignment (PLAZA 5.0)

Identifier: 13.1.1.2.5
Parent bin: Cell cycle organisation > cell cycle control > cyclin-dependent regulation > cyclin-dependent protein kinase complex

Genes assigned to this bin (2):
- Dexi9A01G0027630
- Dexi9B01G0026550
